A KEGG organism pathway
Organism: Archangium gephyra (Prokaryotes > Bacteria > Myxococcota > Archangium)
Projected from a reference pathway through KEGG orthologs, so not all of it need apply to this organism.

## Reaction sequence 1
(1) L-Tryptophan => L-Formylkynurenine. L-Tryptophan + Oxygen <=> L-Formylkynurenine (R00678, EC 1.13.11.11). Catalysed by tryptophan 2,3-dioxygenase: AA314_00207.
(2) L-Formylkynurenine => L-Kynurenine. L-Formylkynurenine + H2O <=> Formate + L-Kynurenine (R01959, EC 3.5.1.9). Catalysed by arylformamidase: AA314_00562, AA314_00736.
(3) L-Kynurenine => 3-Hydroxy-L-kynurenine. L-Kynurenine + Oxygen + NADPH + H+ <=> 3-Hydroxy-L-kynurenine + NADP+ + H2O (R01960, EC 1.14.13.9). Catalysed by kynurenine 3-monooxygenase: AA314_01337.
(4) 3-Hydroxy-L-kynurenine => 3-Hydroxyanthranilate. 3-Hydroxy-L-kynurenine + H2O <=> 3-Hydroxyanthranilate + L-Alanine (R02668, EC 3.7.1.3). Catalysed by kynureninase: AA314_01336, AA314_03255.
(5) 3-Hydroxyanthranilate => 2-Amino-3-carboxymuconate semialdehyde. 3-Hydroxyanthranilate + Oxygen <=> 2-Amino-3-carboxymuconate semialdehyde (R02665, EC 1.13.11.6). Catalysed by 3-hydroxyanthranilate 3,4-dioxygenase: AA314_01334.
(6) 2-Amino-3-carboxymuconate semialdehyde => 2-Aminomuconate semialdehyde. 2-Amino-3-carboxymuconate semialdehyde <=> 2-Aminomuconate semialdehyde + CO2 (R04323, EC 4.1.1.45). Catalysed by aminocarboxymuconate-semialdehyde decarboxylase: AA314_01335.
(7) 2-Aminomuconate semialdehyde => 2-Aminomuconate. 2-Aminomuconate semialdehyde + NAD+ + H2O <=> 2-Aminomuconate + H+ + NADH (R03889, EC 1.2.1.32). Catalysed by aminomuconate-semialdehyde/2-hydroxymuconate-6-semialdehyde dehydrogenase: AA314_01332.

## Further reactions
- 5-Hydroxy-L-tryptophan => Serotonin. 5-Hydroxy-L-tryptophan <=> Serotonin + CO2 (R02701, EC 4.1.1.28). Catalysed by aromatic-L-amino-acid/L-tryptophan decarboxylase: AA314_07520, AA314_09087.
- L-Tryptophan => Tryptamine. L-Tryptophan <=> Tryptamine + CO2 (R00685, EC 4.1.1.105, 4.1.1.28). Catalysed by aromatic-L-amino-acid/L-tryptophan decarboxylase: AA314_07520, AA314_09087.
- 3-Hydroxyanthranilate => Cinnavalininate. 2 3-Hydroxyanthranilate + 4 Oxygen <=> Cinnavalininate + 2 Superoxide + 2 Hydrogen peroxide + 2 H+ (R02670, EC 1.11.1.6). Catalysed by catalase: AA314_05114, AA314_08222.
- Indole-3-acetaldehyde => Indole-3-acetate. Indole-3-acetaldehyde + NAD+ + H2O <=> Indole-3-acetate + NADH + H+ (R02678, EC 1.2.1.3). Catalysed by aldehyde dehydrogenase (NAD+): AA314_01577, AA314_08033.
- (Indol-3-yl)acetamide => Indole-3-acetate. (Indol-3-yl)acetamide + H2O <=> Indole-3-acetate + Ammonia (R03096, EC 3.5.1.4). Catalysed by amidase: AA314_00654, AA314_06312, AA314_08390, AA314_10036.
- L-Formylkynurenine => Formylanthranilate. L-Formylkynurenine + H2O <=> Formylanthranilate + L-Alanine (R03936, EC 3.7.1.3). Catalysed by kynureninase: AA314_01336, AA314_03255.
- Formylanthranilate => Anthranilate. Formylanthranilate + H2O <=> Formate + Anthranilate (R00988, EC 3.5.1.9). Catalysed by arylformamidase: AA314_00562, AA314_00736.
- L-Kynurenine => Anthranilate. L-Kynurenine + H2O <=> Anthranilate + L-Alanine (R00987, EC 3.7.1.3). Catalysed by kynureninase: AA314_01336, AA314_03255.
- 3-Hydroxykynurenamine => 4,8-Dihydroxyquinoline. 3-Hydroxykynurenamine + Oxygen <=> 4,8-Dihydroxyquinoline + Ammonia + Hydrogen peroxide (R04907, EC 1.4.3.4). Catalysed by monoamine oxidase: AA314_03041.
- 2-Oxoadipate => Glutaryl-CoA. 2-Oxoadipate + CoA + NAD+ <=> Glutaryl-CoA + CO2 + NADH + H+ (R01933, EC 1.2.1.-). Catalysed by dihydrolipoyl dehydrogenase: AA314_06206; 2-oxoglutarate dehydrogenase E2 component (dihydrolipoamide succinyltransferase): AA314_08714.
- Glutaryl-CoA => Crotonoyl-CoA. Glutaryl-CoA + Electron-transferring flavoprotein <=> Crotonoyl-CoA + Reduced electron-transferring flavoprotein + CO2 (R02488, EC 1.3.8.6). Catalysed by glutaryl-CoA dehydrogenase: AA314_02817.
- Crotonoyl-CoA => (S)-3-Hydroxybutanoyl-CoA. (S)-3-Hydroxybutanoyl-CoA <=> Crotonoyl-CoA + H2O (R03026, EC 4.2.1.17). Catalysed by 3-hydroxyacyl-CoA dehydrogenase / enoyl-CoA hydratase / 3-hydroxybutyryl-CoA epimerase: AA314_03500.
- (S)-3-Hydroxybutanoyl-CoA => Acetoacetyl-CoA. (S)-3-Hydroxybutanoyl-CoA + NAD+ <=> Acetoacetyl-CoA + NADH + H+ (R01975, EC 1.1.1.35). Catalysed by 3-hydroxyacyl-CoA dehydrogenase / enoyl-CoA hydratase / 3-hydroxybutyryl-CoA epimerase: AA314_03500.
- Acetoacetyl-CoA => Acetyl-CoA. 2 Acetyl-CoA <=> CoA + Acetoacetyl-CoA (R00238, EC 2.3.1.9). Catalysed by acetyl-CoA C-acetyltransferase: AA314_04552, AA314_05492.
- 2-Aminomuconate => gamma-Oxalocrotonate. 2-Aminomuconate + H2O <=> gamma-Oxalocrotonate + Ammonia (R03887, EC 3.5.99.5). Catalysed by 2-aminomuconate deaminase: AA314_01333.
- 5-Hydroxy-N-formylkynurenine => 5-Hydroxykynurenine. 5-Hydroxy-N-formylkynurenine + H2O <=> 5-Hydroxykynurenine + Formate (R04911, EC 3.5.1.9). Catalysed by arylformamidase: AA314_00562, AA314_00736.
- 5-Hydroxykynurenine => 5-Hydroxykynurenamine. 5-Hydroxykynurenamine + CO2 <=> 5-Hydroxykynurenine (R04909, EC 4.1.1.28). Catalysed by aromatic-L-amino-acid/L-tryptophan decarboxylase: AA314_07520, AA314_09087.
- 5-Hydroxykynurenamine => 4,6-Dihydroxyquinoline. 5-Hydroxykynurenamine + H2O + Oxygen <=> 4,6-Dihydroxyquinoline + Ammonia + Hydrogen peroxide + H2O (R04908, EC 1.4.3.4). Catalysed by monoamine oxidase: AA314_03041.
- Serotonin => 5-Hydroxyindoleacetaldehyde. Serotonin + H2O + Oxygen <=> 5-Hydroxyindoleacetaldehyde + Ammonia + Hydrogen peroxide (R02908, EC 1.4.3.4). Catalysed by monoamine oxidase: AA314_03041.
- 5-Hydroxyindoleacetaldehyde => 5-Hydroxyindoleacetate. 5-Hydroxyindoleacetaldehyde + NAD+ + H2O <=> 5-Hydroxyindoleacetate + H+ + NADH (R04903, EC 1.2.1.3). Catalysed by aldehyde dehydrogenase (NAD+): AA314_01577, AA314_08033.
- Melatonin => 6-Hydroxymelatonin. Melatonin + [Reduced NADPH---hemoprotein reductase] + Oxygen <=> 6-Hydroxymelatonin + [Oxidized NADPH---hemoprotein reductase] + H2O (R03629, EC 1.14.14.1). Catalysed by cytochrome P450 / NADPH-cytochrome P450 reductase: AA314_07761.
- Tryptamine => Indole-3-acetaldehyde. Tryptamine + H2O + Oxygen <=> Indole-3-acetaldehyde + Ammonia + Hydrogen peroxide (R02173, EC 1.4.3.4). Catalysed by monoamine oxidase: AA314_03041.

The pathway described above: Tryptophan metabolism - Archangium gephyra
KEGG pathway age00380
Class: Metabolism > Amino acid metabolism

## Modules complete in this genome
- Tryptophan metabolism, tryptophan => kynurenine => 2-aminomuconate (M00038)
- NAD biosynthesis, tryptophan => quinolinate => NAD (M00912)
